Iron uptake and transport in root vascular system

Organism: Triticum dicoccoides
Source: Plant Reactome R-TDI-9025727; GO: iron ion transport (GO:0006826)

Inferred computationally, by protein orthology, from the curated rice pathway; names of forms and residue numbers follow that pathway's proteins.

Parent pathway: Response to iron deficiency

Steps (the source gives no order; links and order are inferred where one step's product is used by another), forming a cycle whose starting point here is arbitrary:

(1) Fe(III)-DMA influx through YSL15 membrane transporter
Fe(III)-DMA [extracellular region] → Fe(III)-DMA [cytosol]
Where:
  Fe(III)-DMA = complex of 2'-deoxymugineic acid, Fe3+
Followed by: step 2

(2) Export of Fe(III)-DMA from xylem cell to extracellular space
Fe(III)-DMA [cytosol] → Fe(III)-DMA [extracellular region]
Followed by: step 1, step 3, step 4

(3) Fe(III)-DMA influx through YSL16 membrane transporter
Fe(III)-DMA [extracellular region] → Fe(III)-DMA [cytosol]
Catalyst: Homologues of YSL16 [plasma membrane], iron chelate transmembrane transporter activity
Where:
  Homologues of YSL16 = any of TRIDC2BG059240, TRIDC2AG056200
Followed by: step 2

(4) Import of Fe(III)-DMA from extracellular space to phloem cell
Fe(III)-DMA [extracellular region] → Fe(III)-DMA [cytosol]
Followed by: step 2

(5) Export of Fe(II)-NA from xylem cell to extracellular space
Fe(II)-NA [cytosol] → Fe(II)-NA [extracellular region]
Where:
  Fe(II)-NA = complex of nicotianamine, Fe2+
  nicotianamine = (S,S,S)-nicotianamine
Followed by: step 6

(6) Import of Fe(II)-NA from extracelluar space to phloem cell
Fe(II)-NA [extracellular region] → Fe(II)-NA [cytosol]
Catalyst: Homologues of YSL2 [plasma membrane], iron-nicotianamine transmembrane transporter activity
Where:
  Homologues of YSL2 = any of LOC119317294, LOC119326297
Followed by: step 5

(7) DMA efflux mediated by TOM1
2'-deoxymugineic acid [cytosol] → 2'-deoxymugineic acid [extracellular region]
Catalyst: Homologues of TOM1 [plasma membrane], transmembrane transporter activity
Where:
  Homologues of TOM1 = any of TRIDC4BG020610, LOC119304006, LOC119286206
Follows, from another pathway: Synthesis of DMA (in Mugineic acid biosynthesis)

(8) Fe(II) influx through IRT1 membrane transporter
Fe2+ [extracellular region] → Fe2+ [cytosol]

(9) Fe(II) influx through IRT2 membrane transporter
Fe2+ [extracellular region] → Fe2+ [cytosol]
Catalyst: Homologues of IRT1 [plasma membrane], zinc ion transmembrane transporter activity
Where:
  Homologues of IRT1 = any of TRIDC4BG003360, TRIDC4AG056520, LOC119287110, LOC119289269

(10) Fe(II) influx through NRAMP1 membrane transporter
Fe2+ [extracellular region] → Fe2+ [cytosol]
Catalyst: Homologues of NRAMP1 [plasma membrane], iron ion transmembrane transporter activity
Where:
  Homologues of NRAMP1 = any of LOC119330543, LOC119335186

(11) Export of Fe(II) from xylem cell to extracellular space
Fe2+ [cytosol] → Fe2+ [extracellular region]

(12) Import of Fe(II) from extracellular space to phloem cell
Fe2+ [extracellular region] → Fe2+ [cytosol]
Catalyst: Homologues of IRT1 [plasma membrane], zinc ion transmembrane transporter activity

(13) DMA efflux mediated by TOM2
2'-deoxymugineic acid [cytosol] → 2'-deoxymugineic acid [extracellular region]
Catalyst: Homologues of TOM2 [plasma membrane], transmembrane transporter activity
Where:
  Homologues of TOM2 = any of TRIDC5BG024430, LOC119300879
Follows, from another pathway: Synthesis of DMA (in Mugineic acid biosynthesis)

Participating genes (15): LOC119286206, LOC119287110, LOC119289269, LOC119300879, LOC119304006, LOC119317294, LOC119326297, LOC119330543, LOC119335186, TRIDC2AG056200, TRIDC2BG059240, TRIDC4AG056520, TRIDC4BG003360, TRIDC4BG020610, TRIDC5BG024430